Organism: Mus musculus (translated from human by orthology)

Regulation collected from pathway and interaction resources:
1. Binding partners, no direction known: Stmn3 [HPRD, SPIKE; PMID 16169070]; Tefm [HPRD, SPIKE; PMID 16169070, 17145710]

Target: Spcs2
Identifier: Q9CYN2
Protein name: Signal peptidase complex subunit 2